# Biosynthesis of various plant secondary metabolites - Sphingorhabdus lutea
KEGG pathway sphl00999
Organism: Sphingorhabdus lutea (Prokaryotes > Bacteria > Alphaproteobacteria > Sphingorhabdus)
The steps and any description are KEGG's general ones. This genome's genes are matched to them by orthology.
Class: Metabolism > Biosynthesis of other secondary metabolites

Reactions
- L-Methionine => S-Adenosyl-L-methionine. Orthophosphate + Diphosphate + S-Adenosyl-L-methionine <=> ATP + L-Methionine + H2O (R00177, EC 2.5.1.6). Catalysed by S-adenosylmethionine synthetase: LPB140_04440.
- cis-beta-D-Glucosyl-2-hydroxycinnamate => cis-2-Hydroxycinnamate. cis-beta-D-Glucosyl-2-hydroxycinnamate + H2O <=> cis-2-Hydroxycinnamate + D-Glucose (R04998, EC 3.2.1.21). Catalysed by beta-glucosidase: LPB140_02400, LPB140_02510, LPB140_05390.
- 3-Dehydroshikimate => 3,5-Dehydroshikimate. 3-Dehydroshikimate + NADP+ <=> 3,5-Dehydroshikimate + NADPH + H+ (R12885, EC 1.1.1.25). Catalysed by shikimate dehydrogenase: LPB140_01685.
